# Starch and sucrose metabolism - Microbispora hainanensis
KEGG pathway mhai00500
Organism: Microbispora hainanensis (Prokaryotes > Bacteria > Actinomycetota > Microbispora)
The steps and any description are KEGG's general ones. This genome's genes are matched to them by orthology.
Class: Metabolism > Carbohydrate metabolism

Trehalose biosynthesis, D-glucose-1P => trehalose (module M00565, partly present):
1. D-Glucose 1-phosphate => ADP-glucose. ATP + D-Glucose 1-phosphate <=> Diphosphate + ADP-glucose (R00948, EC 2.7.7.27). Catalysed by glucose-1-phosphate adenylyltransferase: glgC (OHB01_36170).
2. ADP-glucose => Amylose. Reaction R02421. No gene is listed for this step.
3. Amylose <=> Starch (R02110, EC 2.4.1.18). Catalysed by 1,4-alpha-glucan branching enzyme: glgB (OHB01_03155).
4. Starch => Maltodextrin. Starch + n H2O <=> (n+1) Maltodextrin (R11261, EC 3.2.1.68). Catalysed by isoamylase: glgX (OHB01_19535), glgX (OHB01_37615).
5. Maltodextrin <=> 1-alpha-D-[(1->4)-alpha-D-Glucosyl](n-1)-alpha-D-glucopyranoside (R01824, EC 5.4.99.15). Catalysed by (1->4)-alpha-D-glucan 1-alpha-D-glucosylmutase: treY (OHB01_19540).
6. 1-alpha-D-[(1->4)-alpha-D-Glucosyl](n-1)-alpha-D-glucopyranoside => alpha,alpha-Trehalose. 1-alpha-D-[(1->4)-alpha-D-Glucosyl](n-1)-alpha-D-glucopyranoside + H2O <=> alpha,alpha-Trehalose + Maltodextrin (R11256, EC 3.2.1.141). Catalysed by maltooligosyltrehalose trehalohydrolase: treZ (OHB01_19545).

Further reactions:
* D-Glucose 1-phosphate => UDP-glucose. UTP + D-Glucose 1-phosphate <=> Diphosphate + UDP-glucose (R00289, EC 2.7.7.9). Catalysed by UTP--glucose-1-phosphate uridylyltransferase: galU (OHB01_05685).
* Starch => D-Glucose 1-phosphate. Starch + Orthophosphate <=> Amylose + D-Glucose 1-phosphate (R02111, EC 2.4.1.1). Catalysed by glycogen phosphorylase: glgP (OHB01_03135).
* D-Glucose => D-Glucose 6-phosphate. ATP + D-Glucose <=> ADP + D-Glucose 6-phosphate (R00299, EC 2.7.1.2). Catalysed by glucokinase: OHB01_32975; glucokinase: OHB01_05040, OHB01_14750, OHB01_23610, OHB01_30685, OHB01_38810.
* D-Glucose 6-phosphate <=> D-Fructose 6-phosphate (R00771, EC 5.3.1.9). Catalysed by glucose-6-phosphate isomerase: OHB01_34665.
* UDP-glucose + D-Glucose 6-phosphate => alpha,alpha'-Trehalose 6-phosphate. UDP-glucose + alpha-D-Glucose 6-phosphate <=> UDP + alpha,alpha'-Trehalose 6-phosphate (R02737, EC 2.4.1.15). Catalysed by trehalose 6-phosphate synthase: OHB01_06585, OHB01_38030.
* alpha,alpha'-Trehalose 6-phosphate => alpha,alpha-Trehalose. alpha,alpha'-Trehalose 6-phosphate + H2O <=> alpha,alpha-Trehalose + Orthophosphate (R02778, EC 3.1.3.12). Catalysed by trehalose 6-phosphate phosphatase: otsB (OHB01_06600).
* alpha,alpha-Trehalose => alpha,alpha'-Trehalose 6-phosphate. alpha,alpha-Trehalose + Protein N(pi)-phospho-L-histidine <=> alpha,alpha'-Trehalose 6-phosphate + Protein histidine (R02780, EC 2.7.1.201). Catalysed by sugar PTS system EIIA component: OHB01_17730.
* D-Glucose 1-phosphate + ADP-glucose => alpha-Maltose 1-phosphate. ADP-glucose + D-Glucose 1-phosphate <=> ADP + alpha-Maltose 1-phosphate (R11530, EC 2.4.1.342). Catalysed by alpha-maltose-1-phosphate synthase: glgA (OHB01_36165).
* alpha-Maltose 1-phosphate => Amylose. alpha-Maltose 1-phosphate + Amylose(n) <=> Orthophosphate + Amylose(n+2) (R09994, EC 2.4.99.16). Catalysed by starch synthase (maltosyl-transferring): OHB01_03140.
* Cellulose => Cellobiose. Cellulose + H2O <=> Cellulose + Cellobiose (R02886, EC 3.2.1.91). Catalysed by cellulose 1,4-beta-cellobiosidase: OHB01_01445, OHB01_13940, OHB01_19125, OHB01_30995.
* Cellobiose => D-Glucose. Cellobiose + H2O <=> 2 D-Glucose (R00306, EC 3.2.1.21). Catalysed by beta-glucosidase: OHB01_31550, OHB01_35640, OHB01_39185, OHB01_39245; beta-glucosidase: OHB01_01010, OHB01_02455, OHB01_08975, OHB01_18670, OHB01_27730, OHB01_33110, OHB01_33190, OHB01_39175.
* 6-Phospho-beta-D-glucosyl-(1,4)-D-glucose => D-Glucose 6-phosphate + D-Glucose. 6-Phospho-beta-D-glucosyl-(1,4)-D-glucose + H2O <=> D-Glucose + D-Glucose 6-phosphate (R00839, EC 3.2.1.86). Catalysed by 6-phospho-beta-glucosidase: OHB01_33640.
* Cellulose => Cellodextrin. Cellulose + H2O <=> Cellulose + Cellodextrin (R11307, EC 3.2.1.4). Catalysed by endoglucanase: OHB01_01950, OHB01_02980, OHB01_03560, OHB01_19130, OHB01_19135, OHB01_39385.
* Cellodextrin => Cellobiose + D-Glucose. Cellodextrin + (n-2) H2O <=> (n-2) D-Glucose + Cellobiose (R02887, EC 3.2.1.21). Catalysed by beta-glucosidase: OHB01_31550, OHB01_35640, OHB01_39185, OHB01_39245; beta-glucosidase: OHB01_01010, OHB01_02455, OHB01_08975, OHB01_18670, OHB01_27730, OHB01_33110, OHB01_33190, OHB01_39175.
* Cellodextrin <=> Cellobiose (R11308, EC 3.2.1.4, 3.2.1.91). Catalysed by endoglucanase: OHB01_01950, OHB01_02980, OHB01_03560, OHB01_19130, OHB01_19135, OHB01_39385; cellulose 1,4-beta-cellobiosidase: OHB01_01445, OHB01_13940, OHB01_19125, OHB01_30995.
* Starch <=> Dextrin + Maltose (R02112, EC 3.2.1.1, 3.2.1.133). Catalysed by cyclomaltodextrinase / maltogenic alpha-amylase / neopullulanase: OHB01_27700; maltose alpha-D-glucosyltransferase / alpha-amylase: treS (OHB01_03145), treS (OHB01_19720).
* Maltose => D-Glucose. Maltose + H2O <=> 2 D-Glucose (R00028, EC 3.2.1.20). Catalysed by alpha-glucosidase: OHB01_00285, OHB01_19450, OHB01_32995.
* Maltose <=> alpha,alpha-Trehalose (R01557, EC 5.4.99.16). Catalysed by maltose alpha-D-glucosyltransferase / alpha-amylase: treS.
* Maltose => Maltose 6'-phosphate. Protein N(pi)-phospho-L-histidine + Maltose <=> Protein histidine + Maltose 6'-phosphate (R04111, EC 2.7.1.208). Catalysed by sugar PTS system EIIA component: OHB01_17730.
* Maltose => alpha-Maltose 1-phosphate. ATP + Maltose <=> ADP + alpha-Maltose 1-phosphate (R09945, EC 2.7.1.175). Catalysed by maltokinase: OHB01_03150.
* Cyclomaltodextrin => Maltodextrin. Cyclomaltodextrin + H2O <=> Maltodextrin (R03122, EC 3.2.1.54). Catalysed by cyclomaltodextrinase / maltogenic alpha-amylase / neopullulanase: OHB01_27700.
* Maltodextrin => Maltose. Maltodextrin + H2O <=> Maltose (R11262, EC 3.2.1.1, 3.2.1.133). Catalysed by cyclomaltodextrinase / maltogenic alpha-amylase / neopullulanase: OHB01_27700; maltose alpha-D-glucosyltransferase / alpha-amylase: treS.
* Sucrose => D-Glucose + D-Fructose. Sucrose + H2O <=> D-Fructose + D-Glucose (R00801, EC 3.2.1.20). Catalysed by alpha-glucosidase: OHB01_00285, OHB01_19450, OHB01_32995.
* D-Fructose => D-Fructose 6-phosphate. ATP + D-Fructose <=> ADP + D-Fructose 6-phosphate (R00760, EC 2.7.1.4). Catalysed by fructokinase: OHB01_13805.
* beta-D-Glucoside => D-Glucose. beta-D-Glucoside + H2O <=> D-Glucose + ROH (R03527, EC 3.2.1.21). Catalysed by beta-glucosidase: OHB01_31550, OHB01_35640, OHB01_39185, OHB01_39245; beta-glucosidase: OHB01_01010, OHB01_02455, OHB01_08975, OHB01_18670, OHB01_27730, OHB01_33110, OHB01_33190, OHB01_39175.
